# Glycerolipid metabolism - Candidatus Blochmannia vicinus (nom. nud.)
KEGG pathway bvx00561
Organism: Candidatus Blochmannia vicinus (nom. nud.) (Prokaryotes > Bacteria > Enterobacteria > Blochmanniella)
Derived from the reference map by orthology, which does not show that the pathway is active here.
Class: Metabolism > Lipid metabolism

Reactions
  1-Acyl-sn-glycerol 3-phosphate => Phosphatidate. Phosphatidate + CoA <=> 1-Acyl-sn-glycerol 3-phosphate + Acyl-CoA (R02241, EC 2.3.1.51). Catalysed by 1-acyl-sn-glycerol-3-phosphate acyltransferase: M9408_01895.
  Acyl phosphate + sn-Glycerol 3-phosphate => 1-Acyl-sn-glycerol 3-phosphate. Acyl phosphate + sn-Glycerol 3-phosphate <=> 1-Acyl-sn-glycerol 3-phosphate + Orthophosphate (R12241, EC 2.3.1.275). Catalysed by acyl phosphate:glycerol-3-phosphate acyltransferase: plsY (M9408_01865).
  Acyl-[acyl-carrier protein] => Acyl phosphate. Acyl-[acyl-carrier protein] + Orthophosphate <=> Acyl phosphate + Acyl-carrier protein (R12240, EC 2.3.1.274). Catalysed by phosphate acyltransferase: plsX (M9408_00370).
